A KEGG organism pathway
Organism: Psittacula echo (Mauritius parakeet) (Eukaryotes > Animals > Birds > Psittaciformes)
Genes are placed on KEGG's reference pathway by orthology. The organism may not use every step.
Only part of this genome's gene assignments is listed here.

Reactions:
  (GlcNAc)2 (Man)1 (PP-Dol)1 => (GlcNAc)2 (Man)2 (PP-Dol)1. GDP-D-mannose + G00003 <=> GDP + G00004 (R05973, EC 2.4.1.132). Catalysed by alpha-1,3/alpha-1,6-mannosyltransferase: ALG2 (308217886).
  (GlcNAc)2 (Man)2 (PP-Dol)1 => (GlcNAc)2 (Man)3 (PP-Dol)1. GDP-D-mannose + G00004 <=> GDP + G00005 (R06238, EC 2.4.1.257). Catalysed by alpha-1,3/alpha-1,6-mannosyltransferase: ALG2.
  Core fucose => (Gal)2 (GlcNAc)4 (LFuc)1 (Man)3 (Asn)1. 2 UDP-D-galactose + Core fucose <=> 2 UDP + G00017 (R05989, EC 2.4.1.38). Catalysed by beta-1,4-galactosyltransferase 1: B4GALT1 (308232524).
  (Glc)3 (GlcNAc)2 (Man)9 (PP-Dol)1 + Protein asparagine => Dolichyl diphosphate + (Glc)3 (GlcNAc)2 (Man)9 (Asn)1. Protein asparagine + G00008 <=> Dolichyl diphosphate + G00009 (R05976, EC 2.4.99.18). Catalysed by dolichyl-diphosphooligosaccharide---protein glycosyltransferase: STT3B (308218046), STT3A (308228457); dolichyl-diphosphooligosaccharide---protein glycosyltransferase subunit 1 (ribophorin I): RPN1 (308224995); dolichyl-diphosphooligosaccharide---protein glycosyltransferase subunit DDOST/WBP1: DDOST (308228117); dolichyl-diphosphooligosaccharide---protein glycosyltransferase subunit MAGT1/TUSC3: TUSC3 (308223600), MAGT1 (308224538); transmembrane protein 258: TMEM258 (308222093).
  Dolichyl diphosphate => Dolichyl phosphate. Dolichyl diphosphate + H2O <=> Dolichyl phosphate + Orthophosphate (R01004, EC 3.6.1.43). Catalysed by dolichyldiphosphatase: DOLPP1 (308227750).

The pathway described above: N-Glycan biosynthesis - Psittacula echo (Mauritius parakeet)
KEGG pathway pech00510
Class: Metabolism > Glycan biosynthesis and metabolism
